A KEGG organism pathway
Organism: Manis javanica (Malayan pangolin) (Eukaryotes > Animals > Mammals > Pholidota)
Derived from the reference map by orthology, which does not show that the pathway is active here.

Interactions and regulation (reference wiring, genes placed by orthology):
HGS binds TSG101.
PPIA binds TNPO3.
TNPO3 binds CPSF7/CPSF6.
CPSF7/CPSF6 binds TNPO3.
TNPO3 binds PPIA.
RAN binds XPO1.
AFF4 binds CDK9, CCNT1/CCNT2, ELL2/ELL3/118969880 [ELL] and MLLT3/MLLT1.
CDK9 phosphorylates NELFA/NELFB/NELFCD and SUPT4H1/SUPT5H.

Genes:
FURIN (108385790): furin [K01349; EC 3.4.21.75]
CDK9 (108397965): cyclin-dependent kinase 9 [K02211; EC 2.7.11.22, 2.7.11.23]
PPIA (108404368): peptidyl-prolyl cis-trans isomerase A isoform X1 [K03767; EC 5.2.1.8]
CCR5 (108400629): C-C chemokine receptor type 5 [K04180]
118970094: C-C chemokine receptor type 5-like [K04180]
CXCR4 (108401250): C-X-C chemokine receptor type 4 isoform X1 [K04189]
EP300 (108394315): histone acetyltransferase p300 isoform X1 [K04498; EC 2.3.1.48]
CREBBP (108395362): CREB-binding protein isoform X1 [K04498; EC 2.3.1.48]
KAT2A (108388344): histone acetyltransferase KAT2A isoform X1 [K06062; EC 2.3.1.48]
KAT2B (108409855): histone acetyltransferase KAT2B isoform X1 [K06062; EC 2.3.1.48]
CD4 (108403555): T-cell surface glycoprotein CD4 isoform X1 [K06454]
BST2 (108383546): bone marrow stromal cell antigen 2 [K06731]
RAN (108388641): GTP-binding nuclear protein Ran [K07936]
PIN1 (108385472): peptidyl-prolyl cis-trans isomerase NIMA-interacting 1 isoform X2 [K09578; EC 5.2.1.8]
MAP1S (108388011): microtubule-associated protein 1 [K10429]
MAP1B (108391669): microtubule-associated protein 1 [K10429]
MAP1A (108400043): microtubule-associated protein 1 [K10429]
108385131: tripartite motif-containing protein 5-like [K10648; EC 2.3.2.27]
SMARCB1 (108387822): SWI/SNF-related matrix-associated actin-dependent regulator of chromatin subfamily B member 1 isoform X1 [K11648]
RGPD4 (108409721): E3 SUMO-protein ligase RanBP2 isoform X1 [K12172; EC 2.3.2.-]
HGS (108409867): hepatocyte growth factor-regulated tyrosine kinase substrate isoform X1 [K12182]
TSG101 (108405103): tumor susceptibility gene 101 protein [K12183]
CHMP4A (108392293): LOW QUALITY PROTEIN: charged multivesicular body protein 4a [K12194]
CHMP4B (108401117): charged multivesicular body protein 4b [K12194]
CHMP6 (108398127): charged multivesicular body protein 6 isoform X1 [K12195]
VPS4B (108385220): vacuolar protein sorting-associated protein 4B [K12196]
VPS4A (108405296): vacuolar protein sorting-associated protein 4A isoform X1 [K12196]
PDCD6IP (108389999): programmed cell death 6-interacting protein isoform X1 [K12200]
XPO1 (108402942): exportin-1 isoform X1 [K14290]
NUP153 (108385182): nuclear pore complex protein Nup153 [K14296]
CPSF7 (108392386): cleavage and polyadenylation specificity factor subunit 6/7 [K14398]
CPSF6 (108403930): cleavage and polyadenylation specificity factor subunit 6/7 [K14398]
MX2 (108392411): interferon-induced GTP-binding protein Mx2 isoform X1 [K14754]
MX1 (108392413): interferon-induced GTP-binding protein Mx1 [K14754]
SUPT4H1 (108397168): transcription elongation factor SPT4 [K15171]
SUPT5H (108394695): transcription elongation factor SPT5 [K15172]
NELFA (108383899): negative elongation factor A [K15179]
NELFB (108384130): negative elongation factor B [K15180]
NELFCD (108406176): negative elongation factor C/D [K15181]
ELL2 (108402790): RNA polymerase II elongation factor ELL [K15183]
ELL3 (108403897): RNA polymerase II elongation factor ELL [K15183]
118969880: RNA polymerase II elongation factor ELL [K15183]
AFF4 (108392350): AF4/FMR2 family member 4 [K15185]
MLLT3 (108393712): protein AF-9 isoform X1 [K15187]
MLLT1 (108406190): protein ENL [K15187]
CCNT1 (108383543): cyclin T [K15188]
CCNT2 (108408394): cyclin T [K15188]
TNPO3 (108403347): transportin-3 [K15436]
BICD2 (108392982): protein bicaudal D homolog 2 isoform X1 [K18739]
BICD1 (108407013): protein bicaudal D homolog 1 isoform X1 [K18739]
SAMHD1 (108405992): deoxynucleoside triphosphate triphosphohydrolase SAMHD1 isoform X1 [K22544; EC 3.1.5.-]
SERINC5 (108390192): serine incorporator 5 [K25655]
SERINC3 (108408055): serine incorporator 3 [K25661]
FEZ1 (108401040): fasciculation and elongation protein zeta-1 [K25663]
MDFIC (108404476): MyoD family inhibitor domain-containing protein [K27688]

The pathway described above: Viral life cycle - HIV-1 - Manis javanica (Malayan pangolin)
KEGG pathway mjv03250
Class: Genetic Information Processing > Information processing in viruses
